Organism: Pisum sativum
Source: MapMan bin assignment (PLAZA 5.0)

Carotenes (13):
Psat5g258560, Psat5g258600, Psat3g078040, Psat5g196400, Psat7g076840, Psat5g105000, Psat5g097840, Psat1g140400, Psat5g258360, Psat5g098600, Psat6g087240, Psat6g147000, Psat2g044520

Xanthophylls (9):
Psat3g005000, Psat6g196280, Psat0ss1860g0160, Psat3g105040, Psat1g081400, Psat3g205360, Psat1g007680, Psat2g167360, Psat0s1281g0080

Apocarotenoids (5):
Psat4g148800, Psat5g021920, Psat2g145560, Psat5g021960, Psat4g148840

MapMan bin: Secondary metabolism > terpenoids > carotenoid biosynthesis
Identifier: 9.1.6
Parent bin: Secondary metabolism > terpenoids
Child terms with annotated genes: Secondary metabolism > terpenoids > carotenoid biosynthesis > carotenes (13); Secondary metabolism > terpenoids > carotenoid biosynthesis > xanthophylls (9); Secondary metabolism > terpenoids > carotenoid biosynthesis > apocarotenoids (5)
